Organism: Coffea canephora
Source: MapMan bin assignment (PLAZA 5.0)

Genes assigned to this bin (2):
- Cc08_g05220
- Cc01_g16490

MapMan bin: Protein modification > phosphorylation > CMGC protein kinase superfamily > protein kinase (RCK)
Identifier: 18.4.3.7
Parent bin: Protein modification > phosphorylation > CMGC protein kinase superfamily
